One subsystem of phaeogem Chrysoparadoxa australica, a genome-scale metabolic model of Chrysoparadoxa australica: 3 reactions and 3 genes.

reaction | equation | compartment | EC | gene rule | PMID
RXN-20117 | 4α-methyl-zymosterol + NADPH + H+ -> 4α-methyl-5α-cholesta-8-en-3-ol + NADP+ | cytosol | - | C_australica_Contig_489_2_1 | -
14-demethyllanosterol Δ14 reductase | 4,4-dimethyl-5-α-cholesta-8,14,24-trien-3-β-ol + NADPH + H+ -> 14-demethyllanosterol + NADP+ | cytosol | - | (C_australica_Contig_546_2_1) or (C_australica_Contig_388_7_1) | -
rxn11681 | 14-demethyllanosterol + NADPH + H+ -> 4,4-dimethyl-5α-cholesta-8-en-3β-ol + NADP+ | cytosol | - | C_australica_Contig_489_2_1 | -

Subsystem: sterol biosynthesis (methylotrophs)